EMBL GEMs Arthrobacter alpinus R3 8: Glutamate metabolism
Organism: Arthrobacter alpinus R3 8
5 reactions and 6 genes.
The model file names no subsystems; reactions are grouped by the subsystem or pathway that their identifiers have in BiGG, VMH, KEGG or MetaCyc, so a group may be only a fragment of its pathway.

reaction | equation | compartment | EC | gene rule | PMID
Glutaminase | L-Glutamine + H2O → L-Glutamate + Ammonium | cytosol | 6.3.5.5 | WP_062006105.1 | -
Glutamate Decarboxylase | L-Glutamate + H+ → 4-Aminobutanoate + CO2 | cytosol | 4.1.1.15 | WP_062006939.1 | -
Glutamate dehydrogenase  NAD | L-Glutamate + H2O + NAD+ → 2-Oxoglutarate + H+ + NADH + Ammonium | cytosol | 1.4.1.4 | WP_082357938.1 | -
Glutamate dehydrogenase (NADP) | L-Glutamate + H2O + NADP+ ⇌ 2-Oxoglutarate + H+ + NADPH + Ammonium | cytosol | 1.4.1.4 | WP_062007760.1 | -
Glutamate synthase (NADPH) | 2-Oxoglutarate + L-Glutamine + H+ + NADPH → 2 L-Glutamate + NADP+ | cytosol | 1.4.1.13 | WP_062006387.1 and WP_062006388.1 | -

Genes: WP_062006939.1, WP_082357938.1, WP_062007760.1, WP_062006105.1, WP_062006387.1, WP_062006388.1